L-lysine biosynthesis via DAP pathway in Paraburkholderia pallida

Class: Amino-acid biosynthesis. Proteins placed by automatic annotation (unreviewed entries).

Sub-pathway: (S)-tetrahydrodipicolinate from L-aspartate
Step 1 of 4: aspartate kinase (EC 2.7.2.4). Genes: E1956_11700 (A0A4P7CUG2)
  L-aspartate + ATP = 4-phospho-L-aspartate + ADP [RHEA:23776]
Step 2 of 4: aspartate-semialdehyde dehydrogenase (EC 1.2.1.11). Genes: asd (E1956_26660, A0A4P7D2C8)
  L-aspartate 4-semialdehyde + phosphate + NADP(+) = 4-phospho-L-aspartate + NADPH + H(+) [RHEA:24284]
Step 3 of 4: 4-hydroxy-tetrahydrodipicolinate synthase (EC 4.3.3.7). Genes: dapA (E1956_11920, A0A4P7CUK9), dapA (E1956_31780, A0A4P7CZF8), dapA (E1956_23815, A0A4P7D0K8)
  L-aspartate 4-semialdehyde + pyruvate = (2S,4S)-4-hydroxy-2,3,4,5-tetrahydrodipicolinate + H2O + H(+) [RHEA:34171]
Step 4 of 4: 4-hydroxy-tetrahydrodipicolinate reductase (EC 1.17.1.8). Genes: dapB (E1956_00815, A0A4P7CPL5)
  (S)-2,3,4,5-tetrahydrodipicolinate + NAD(+) + H2O = (2S,4S)-4-hydroxy-2,3,4,5-tetrahydrodipicolinate + NADH + H(+) [RHEA:35323]
  (S)-2,3,4,5-tetrahydrodipicolinate + NADP(+) + H2O = (2S,4S)-4-hydroxy-2,3,4,5-tetrahydrodipicolinate + NADPH + H(+) [RHEA:35331]

Sub-pathway: LL-2,6-diaminopimelate from (S)-tetrahydrodipicolinate (succinylase route)
Step 1 of 3: 2,3,4,5-tetrahydropyridine-2,6-dicarboxylate N-succinyltransferase (EC 2.3.1.117). Genes: dapD (E1956_11480, A0A4P7CRQ6)
  (S)-2,3,4,5-tetrahydrodipicolinate + succinyl-CoA + H2O = (S)-2-succinylamino-6-oxoheptanedioate + CoA [RHEA:17325]
Step 3 of 3: succinyl-diaminopimelate desuccinylase (EC 3.5.1.18). Genes: dapE (E1956_11490, A0A4P7CUF6)
  N-succinyl-(2S,6S)-2,6-diaminopimelate + H2O = (2S,6S)-2,6-diaminopimelate + succinate [RHEA:22608]

Sub-pathway: DL-2,6-diaminopimelate from LL-2,6-diaminopimelate
Step 1 of 1: diaminopimelate epimerase (EC 5.1.1.7). Genes: dapF (E1956_02395, A0A4P7CNM2)
  (2S,6S)-2,6-diaminopimelate = meso-2,6-diaminopimelate [RHEA:15393]

Sub-pathway: L-lysine from DL-2,6-diaminopimelate
Step 1 of 1: diaminopimelate decarboxylase (EC 4.1.1.20). Genes: lysA (E1956_04495, A0A4P7CRW5)
  meso-2,6-diaminopimelate + H(+) = L-lysine + CO2 [RHEA:15101]
